Fatty acid beta-oxidation in Algoriphagus formosus

Class: Lipid metabolism. Proteins placed by automatic annotation (unreviewed entries).

Member: 3-hydroxyacyl-CoA dehydrogenase (EC 1.1.1.35). Genes: E1898_10645 (A0A4V3AQU9)
  a (3S)-3-hydroxyacyl-CoA + NAD(+) = a 3-oxoacyl-CoA + NADH + H(+) [RHEA:22432]
